A KEGG organism pathway
Organism: Candidatus Electrothrix sp. GW3-4 (Prokaryotes > Bacteria > Thermodesulfobacteriota > Electrothrix)
Genes are placed on KEGG's reference pathway by orthology. The organism may not use every step.
Only part of this genome's gene assignments is listed here.

Reactions
* Pyruvate + L-Aspartate 4-semialdehyde => (2S,4S)-4-Hydroxy-2,3,4,5-tetrahydrodipicolinate. L-Aspartate 4-semialdehyde + Pyruvate <=> (2S,4S)-4-Hydroxy-2,3,4,5-tetrahydrodipicolinate + H2O (R10147, EC 4.3.3.7). Catalysed by 4-hydroxy-tetrahydrodipicolinate synthase: dapA (WGN25_19685).
* (2S,4S)-4-Hydroxy-2,3,4,5-tetrahydrodipicolinate => 2,3,4,5-Tetrahydrodipicolinate. 2,3,4,5-Tetrahydrodipicolinate + NAD+ + H2O <=> (2S,4S)-4-Hydroxy-2,3,4,5-tetrahydrodipicolinate + NADH + H+ (R04198, EC 1.17.1.8). Catalysed by 4-hydroxy-tetrahydrodipicolinate reductase: dapB (WGN25_19670).
* (2S,4S)-4-Hydroxy-2,3,4,5-tetrahydrodipicolinate => 2,3,4,5-Tetrahydrodipicolinate. 2,3,4,5-Tetrahydrodipicolinate + NADP+ + H2O <=> (2S,4S)-4-Hydroxy-2,3,4,5-tetrahydrodipicolinate + NADPH + H+ (R04199, EC 1.17.1.8). Catalysed by 4-hydroxy-tetrahydrodipicolinate reductase: dapB.

Other genes on the map
* asd (WGN25_09955): aspartate-semialdehyde dehydrogenase [K00133; EC 1.2.1.11]

The pathway described above: Monobactam biosynthesis - Candidatus Electrothrix sp. GW3-4
KEGG pathway elgw00261
Class: Metabolism > Biosynthesis of other secondary metabolites
